UMP biosynthesis via salvage pathway in Agromyces badenianii

Class: Pyrimidine metabolism. Proteins placed by automatic annotation (unreviewed entries).

Sub-pathway: UMP from uracil
Step 1 of 1: uracil phosphoribosyltransferase (EC 2.4.2.9). Genes: upp (DCE93_01385, A0A2S0WT27)
  UMP + diphosphate = 5-phospho-alpha-D-ribose 1-diphosphate + uracil [RHEA:13017]
